Sulfur metabolism - Dyadobacter fermentans
KEGG pathway dfe00920
Organism: Dyadobacter fermentans (Prokaryotes > Bacteria > Bacteroidota > Dyadobacter)
Projected from a reference pathway through KEGG orthologs, so not all of it need apply to this organism.
Class: Metabolism > Energy metabolism

Sulfur is an essential element for life and the metabolism of organic sulfur compounds plays an important role in the global sulfur cycle. Sulfur occurs in various oxidation states ranging from +6 in sulfate to -2 in sulfide (H2S). Sulfate reduction can occur in both an energy consuming assimilatory pathway and an energy producing dissimilatory pathway. The assimilatory pathway, which is found in a wide range of organisms, produces reduced sulfur compounds for the biosynthesis of S-containing amino acids and does not lead to direct excretion of sulfide. In the dissimilatory pathway, which is restricted to obligatory anaerobic bacterial and archaeal lineages, sulfate (or sulfur) is the terminal electron acceptor of the respiratory chain producing large quantities of inorganic sulfide. Both pathways start from the activation of sulfate by reaction with ATP to form adenylyl sulfate (APS). In the assimilatory pathway APS is converted to 3'-phosphoadenylyl sulfate (PAPS) and then reduced to sulfite, and sulfite is further reduced to sulfide by the assimilatory sulfite reductase. In the dissimilatory pathway APS is directly reduced to sulfite, and sulfite is further reduced to sulfide by the dissimilatory sulfite reductase. The capacity for oxidation of sulfur is quite widespread among bacteria and archaea, comprising phototrophs and chemolithoautotrophs. The SOX (sulfur-oxidation) system is a well-known sulfur oxidation pathway and is found in both photosynthetic and non-photosynthetic sulfur-oxidizing bacteria. Green sulfur bacteria and purple sulfur bacteria carry out anoxygenic photosynthesis with reduced sulfur compounds such as sulfide and elemental sulfur, as well as thiosulfate (in some species with the SOX system), as the electron donor for photoautotrophic growth. In some chemolithoautotrophic sulfur oxidizers (such as Thiobacillus denitrificans), it has been suggested that dissimilatory sulfur reduction enzymes operate in the reverse direction, forming a sulfur oxidation pathway from sulfite to APS and then to sulfate.

Assimilatory sulfate reduction, sulfate => H2S (module M00176, partly present):
1) Sulfate <=> Adenylyl sulfate. ATP + Sulfate <=> Diphosphate + Adenylyl sulfate (R00529, EC 2.7.7.4). Catalysed by sulfate adenylyltransferase subunit 1: Dfer_2617; sulfate adenylyltransferase subunit 2: Dfer_2616.
2) Adenylyl sulfate => 3'-Phosphoadenylyl sulfate. Reaction R00509. No gene is listed for this step.
3) 3'-Phosphoadenylyl sulfate => Sulfite. Thioredoxin + 3'-Phosphoadenylyl sulfate <=> Thioredoxin disulfide + Sulfite + Adenosine 3',5'-bisphosphate (R02021, EC 1.8.4.8). Catalysed by phosphoadenosine phosphosulfate reductase: Dfer_2615.
4) Sulfite <=> Hydrogen sulfide. Hydrogen sulfide + 3 NADP+ + 3 H2O <=> Sulfite + 3 NADPH + 3 H+ (R00858, EC 1.8.1.2). Catalysed by sulfite reductase (NADPH) flavoprotein alpha-component: Dfer_1665. Alternatively: Hydrogen sulfide + 6 Oxidized ferredoxin + 3 H2O <=> Sulfite + 6 Reduced ferredoxin + 6 H+ (R00859, EC 1.8.7.1). Catalysed by sulfite reductase (ferredoxin): Dfer_2618.

Further reactions:
L-Serine => O-Acetyl-L-serine. L-Serine + Acetyl-CoA <=> O-Acetyl-L-serine + CoA (R00586, EC 2.3.1.30). Catalysed by serine O-acetyltransferase: Dfer_0057, Dfer_2038, Dfer_0243.
Thiosulfate => Sulfate. Thiosulfate + 5 H2O + 8 Ferricytochrome c <=> 2 Sulfate + 8 Ferrocytochrome c + 10 H+ (R10151). Catalysed by sulfane dehydrogenase subunit SoxC: Dfer_1615; S-disulfanyl-L-cysteine oxidoreductase SoxD: Dfer_1616.
3'-Phosphoadenylyl sulfate => Adenylyl sulfate. 3'-Phosphoadenylyl sulfate + H2O <=> Adenylyl sulfate + Orthophosphate (R00508, EC 3.1.3.7). Catalysed by bifunctional oligoribonuclease and PAP phosphatase NrnA: Dfer_4381.
O-Succinyl-L-homoserine + Hydrogen sulfide => Succinate + L-Homocysteine. O-Succinyl-L-homoserine + Hydrogen sulfide <=> L-Homocysteine + Succinate (R01288, EC 2.5.1.48, 2.5.1.-). Catalysed by cystathionine gamma-synthase: Dfer_3983; O-succinylhomoserine sulfhydrylase: Dfer_2612.
Thiosulfate => Sulfite. Thiosulfate + Cyanide ion <=> Sulfite + Thiocyanate (R01931, EC 2.8.1.1). Catalysed by thiosulfate/3-mercaptopyruvate sulfurtransferase: Dfer_1199.
L-Homoserine => O-Succinyl-L-homoserine. Succinyl-CoA + L-Homoserine <=> CoA + O-Succinyl-L-homoserine (R01777, EC 2.3.1.46). Catalysed by homoserine O-acetyltransferase/O-succinyltransferase: Dfer_2669.
